[NiFe] hydrogenase maturation in Saccharothrix syringae

Class: Protein modification. Proteins placed by automatic annotation (unreviewed entries).

Member. Genes: hypF (EKG83_25010, A0A5Q0HET6)
  C-terminal L-cysteinyl-[HypE protein] + carbamoyl phosphate + ATP + H2O = C-terminal S-carboxamide-L-cysteinyl-[HypE protein] + AMP + phosphate + diphosphate + H(+) [RHEA:55636]
